One subsystem of EMBL GEMs Salinivirga cyanobacteriivorans L21 Spi D4, a genome-scale metabolic model of Salinivirga cyanobacteriivorans L21 Spi D4: 3 reactions and 1 gene.
The model file names no subsystems; reactions are grouped by the subsystem or pathway that their identifiers have in BiGG, VMH, KEGG or MetaCyc, so a group may be only a fragment of its pathway.

1. Fatty acid  CoA ligase  hexadecanoate, EC 6.2.1.3
   ATP + CoA + Hexadecanoate (n-C16:0) → AMP + Palmitoyl-CoA (n-C16:0CoA) + Diphosphate  (cytosol)
   Genes: WP_057954925.1

2. Fatty acid  CoA ligase  hexadecenoate
   ATP + CoA + Hexadecenoate (n-C16:1) → AMP + Hexadecenoyl-CoA (n-C16:1CoA) + Diphosphate  (cytosol)
   Genes: WP_057954925.1

3. Fatty acid  CoA ligase  octadecenoate
   ATP + CoA + Octadecenoate (n-C18:1) → AMP + Octadecenoyl-CoA (n-C18:1CoA) + Diphosphate  (cytosol)
   Genes: WP_057954925.1

Subsystem: Fatty acid activation